Protein lipoylation via exogenous pathway in Paenibacillus nanensis

Class: Protein modification. Proteins placed by automatic annotation (unreviewed entries).

Sub-pathway: protein N(6)-(lipoyl)lysine from lipoate
Step 1 of 2: lipoate--protein ligase (EC 6.3.1.20). Genes: D3P08_22810 (A0A3A1UU97)
  L-lysyl-[lipoyl-carrier protein] + (R)-lipoate + ATP = N(6)-[(R)-lipoyl]-L-lysyl-[lipoyl-carrier protein] + AMP + diphosphate + H(+) [RHEA:49288]
